Protoheme biosynthesis in Algoriphagus boseongensis

Class: Porphyrin-containing compound metabolism. Proteins placed by automatic annotation (unreviewed entries).

Sub-pathway: protoheme from protoporphyrin-IX
Step 1 of 1: protoporphyrin ferrochelatase (EC 4.98.1.1); coproporphyrin ferrochelatase (EC 4.99.1.9). Genes: hemH (DFQ04_2053, A0A4V3D287)
  heme b + 2 H(+) = protoporphyrin IX + Fe(2+) [RHEA:22584]
  Fe-coproporphyrin III + 2 H(+) = coproporphyrin III + Fe(2+) [RHEA:49572]
